Organism: Paecilomyces variotii No. 5. Proteins placed by automatic annotation (unreviewed entries).

Other members. Genes: PVAR5_0923 (V5FUP4), PVAR5_1625 (V5HTY6)

Pathway: ergot alkaloid biosynthesis (alkaloid biosynthesis) in Paecilomyces variotii No. 5.
